Na+-translocating Fd:NADH oxidoreductase in Terrihabitans soli IZ6

Genome GCF_014191545.1 (Alphaproteobacteria); 1 of 6 orthologous groups present.

- RnfB, Na+-translocating ferredoxin:NAD+ oxidoreductase RNF, RnfB subunit (COG2878; EC 7.2.1.2): IZ6_RS15090 (WP_222875856.1, 527 aa)
Not found in this genome: RnfA (COG4657), RnfC (COG4656), RnfD (COG4658), RnfE (COG4660), RnfG (COG4659)
